A KEGG organism pathway
Organism: Marilutibacter alkalisoli (Prokaryotes > Bacteria > other Gammaproteobacteria > Marilutibacter)
Projected from a reference pathway through KEGG orthologs, so not all of it need apply to this organism.

## Reactions
- di-trans,poly-cis-Undecaprenyl diphosphate => di-trans,poly-cis-Undecaprenyl phosphate. di-trans,poly-cis-Undecaprenyl diphosphate + H2O <=> di-trans,poly-cis-Undecaprenyl phosphate + Orthophosphate (R05627, EC 3.6.1.27). Catalysed by undecaprenyl-diphosphatase: FKV23_16060; undecaprenyl-diphosphatase: FKV23_11130.
- CDP-glycerol + 4-O-[(2R)-1-Glycerophospho]-N-acetyl-beta-D-mannosaminyl-(1->4)-N-acetyl-alpha-D-glucosaminyl-diphospho-ditrans,octacis-undecaprenol => PolyGroP-WTA. n CDP-glycerol + 4-O-[(2R)-1-Glycerophospho]-N-acetyl-beta-D-mannosaminyl-(1->4)-N-acetyl-alpha-D-glucosaminyl-diphospho-ditrans,octacis-undecaprenol <=> n CMP + PolyGroP-WTA (R12861, EC 2.7.8.12). Catalysed by CDP-glycerol glycerophosphotransferase: FKV23_13805.
- UDP-D-glucose + 1,2-Diacyl-sn-glycerol => alpha-Glc-DAG. UDP-D-glucose + 1,2-Diacyl-sn-glycerol <=> UDP + alpha-Glc-DAG (R12902, EC 2.4.1.337). Catalysed by 1,2-diacylglycerol 3-alpha-glucosyltransferase: FKV23_09280.

This pathway is Teichoic acid biosynthesis - Marilutibacter alkalisoli.
KEGG pathway lyj00552
Class: Metabolism > Glycan biosynthesis and metabolism
